Organism: Malus domestica
Source: MapMan bin assignment (PLAZA 5.0)

Genes assigned to this bin (1):
- MD05G1000800

MapMan bin: Cell cycle organisation > organellar DNA replication > DNA recombination > recombination mediator (RAD52)
Identifier: 13.5.7.2
Parent bin: Cell cycle organisation > organellar DNA replication > DNA recombination
